Organism: Candidatus Accumulibacter adjunctus. Proteins placed by automatic annotation (unreviewed entries).

Member: glucose-1-phosphate adenylyltransferase (EC 2.7.7.27). Genes: glgC (AW08_03343, A0A011NLI5)
  alpha-D-glucose 1-phosphate + ATP + H(+) = ADP-alpha-D-glucose + diphosphate [RHEA:12120]
Member: starch synthase (EC 2.4.1.21). Genes: glgA_2 (AW08_03342, A0A011PG98)
  [(1->4)-alpha-D-glucosyl](n) + ADP-alpha-D-glucose = [(1->4)-alpha-D-glucosyl](n+1) + ADP + H(+) [RHEA:18189]
Other members. Genes: glgB_3 (AW08_02786, A0A011NN34)

Pathway: glycogen biosynthesis (glycan biosynthesis) in Candidatus Accumulibacter adjunctus.
